Peptidyl-diphthamide biosynthesis in Anopheles gambiae

Class: Protein modification. Proteins placed by automatic annotation (unreviewed entries).

Member: diphthine--ammonia ligase (EC 6.3.1.14). Genes: 1281181 (Q7PYH6)
  diphthine-[translation elongation factor 2] + NH4(+) + ATP = diphthamide-[translation elongation factor 2] + AMP + diphosphate + H(+) [RHEA:19753]
Member: diphthine methyl ester synthase (EC 2.1.1.314). Genes: 1274556 (Q7QA67)
  2-[(3S)-amino-3-carboxypropyl]-L-histidyl-[translation elongation factor 2] + 4 S-adenosyl-L-methionine = diphthine methyl ester-[translation elongation factor 2] + 4 S-adenosyl-L-homocysteine + 3 H(+) [RHEA:42652]
Other members. Genes: 1270420 (Q7QI32)
